# DNA damage response > nucleotide excision repair (NER) > global genome nucleotide excision repair (GG-NER) > UV-damaged DNA-binding protein (UV-DDB) heterodimer

Organism: Eragrostis curvula
Source: MapMan bin assignment (PLAZA 5.0)

DNA damage response > nucleotide excision repair (NER) > global genome nucleotide excision repair (GG-NER) > UV-damaged DNA-binding protein (UV-DDB) heterodimer > ubiquitination complex adapter component DDB1 (2):
EJB05_52596, EJB05_55634

DNA damage response > nucleotide excision repair (NER) > global genome nucleotide excision repair (GG-NER) > UV-damaged DNA-binding protein (UV-DDB) heterodimer > component DDB2 (1):
EJB05_31668

Identifier: 14.6.1.3
Parent bin: DNA damage response > nucleotide excision repair (NER) > global genome nucleotide excision repair (GG-NER)
Child terms with annotated genes: DNA damage response > nucleotide excision repair (NER) > global genome nucleotide excision repair (GG-NER) > UV-damaged DNA-binding protein (UV-DDB) heterodimer > ubiquitination complex adapter component DDB1 (2); DNA damage response > nucleotide excision repair (NER) > global genome nucleotide excision repair (GG-NER) > UV-damaged DNA-binding protein (UV-DDB) heterodimer > component DDB2 (1)
